One subsystem of EMBL GEMs Mycobacterium salmoniphilum D16Q15, a genome-scale metabolic model of Mycobacterium salmoniphilum D16Q15: 3 reactions and 2 genes.
The model file names no subsystems; reactions are grouped by the subsystem or pathway that their identifiers have in BiGG, VMH, KEGG or MetaCyc, so a group may be only a fragment of its pathway.

1. HSDx, EC 1.1.1.3
   L-Homoserine + Nicotinamide adenine dinucleotide <-> L-Aspartate 4-semialdehyde + H+ + Nicotinamide adenine dinucleotide - reduced  (cytosol)
   Genes: WP_078325306.1

2. L-allo-Threonine Aldolase, EC 4.1.2.5
   L-Allo-threonine -> Acetaldehyde + Glycine  (cytosol)
   Genes: WP_078325143.1

3. Threonine aldolase, EC 4.1.2.5
   L-Threonine -> Acetaldehyde + Glycine  (cytosol)
   Genes: WP_078325143.1

Subsystem: Glycine, serine, alanine, and threonine metabolism